A KEGG organism pathway
Organism: Rhizobium tropici (Prokaryotes > Bacteria > Alphaproteobacteria > Rhizobium)
Projected from a reference pathway through KEGG orthologs, so not all of it need apply to this organism.

[Reactions]
* Palmitoyl-CoA => Hexadecanoic acid. Palmitoyl-CoA + H2O <=> CoA + Hexadecanoic acid (R01274, EC 3.1.2.2, 3.1.2.20, 3.1.2.-). Catalysed by acyl-CoA thioesterase I: RTCIAT899_CH17055; acyl-CoA thioesterase II: tesB (RTCIAT899_CH17295); acyl-CoA thioesterase: RTCIAT899_CH10425.

This pathway is Biosynthesis of unsaturated fatty acids - Rhizobium tropici.
KEGG pathway rtr01040
Class: Metabolism > Lipid metabolism
